# Predicted complex ZNF524-ZSWIM9
Organism: Homo sapiens
Complex Portal accession: CPX-22354

Components:
- ZSWIM9 (Uncharacterized protein ZSWIM9, UniProt Q86XI8)
- ZNF524 (Zinc finger protein 524, UniProt Q96C55)

hu.MAP: huMAP3_02476.1
Evidence: machine learning method evidence used in automatic assertion (ECO:0008004)